DNA damage response > DNA repair polymerase activities > DNA polymerase lambda (POLL)
Coffea canephora, MapMan bin assignment (PLAZA 5.0)

Identifier: 14.2.4
Parent bin: DNA damage response > DNA repair polymerase activities

Genes assigned to this bin (2):
- Cc11_g14230
- Cc11_g14240
